Serotonin biosynthesis in Leptonychotes weddellii

Class: Aromatic compound metabolism. Proteins placed by automatic annotation (unreviewed entries).

Sub-pathway: serotonin from L-tryptophan
Step 1 of 2: tryptophan 5-monooxygenase (EC 1.14.16.4). Genes: TPH2 (A0A2U3YLH8), TPH1 (A0A2U3YZY9)
  (6R)-L-erythro-5,6,7,8-tetrahydrobiopterin + L-tryptophan + O2 = 5-hydroxy-L-tryptophan + (4aS,6R)-4a-hydroxy-L-erythro-5,6,7,8-tetrahydrobiopterin [RHEA:16709]
